Tetrahydrofolate interconversion in Sphaeramia orbicularis

Class: One-carbon metabolism. Proteins placed by automatic annotation (unreviewed entries).

Member: glycine hydroxymethyltransferase (EC 2.1.2.1). Genes: LOC115423091 (A0A672YX67), shmt1 (A0A672Z166), shmt2 (A0A673A3M6)
  (6R)-5,10-methylene-5,6,7,8-tetrahydrofolate + glycine + H2O = (6S)-5,6,7,8-tetrahydrofolate + L-serine [RHEA:15481]
Member: methylenetetrahydrofolate reductase (NADPH) (EC 1.5.1.53); methylenetetrahydrofolate reductase [NAD(P)H] (EC 1.5.1.20). Genes: mthfr (A0A672ZJA4)
  (6S)-5-methyl-5,6,7,8-tetrahydrofolate + NADP(+) = (6R)-5,10-methylene-5,6,7,8-tetrahydrofolate + NADPH + H(+) [RHEA:19817]
Member: formate--tetrahydrofolate ligase (EC 6.3.4.3). Genes: mthfd1b (A0A672ZLJ2)
  (6S)-5,6,7,8-tetrahydrofolate + formate + ATP = (6R)-10-formyltetrahydrofolate + ADP + phosphate [RHEA:20221]
Member: methenyltetrahydrofolate cyclohydrolase (EC 3.5.4.9); formate--tetrahydrofolate ligase (EC 6.3.4.3). Genes: mthfd1b (A0A672ZKM8)
  (6R)-5,10-methenyltetrahydrofolate + H2O = (6R)-10-formyltetrahydrofolate + H(+) [RHEA:23700]
  (6S)-5,6,7,8-tetrahydrofolate + formate + ATP = (6R)-10-formyltetrahydrofolate + ADP + phosphate [RHEA:20221]
Other members. Genes: mthfd1l (A0A672ZYY2)
